L-histidine biosynthesis in Triticum aestivum

Class: Amino-acid biosynthesis. Proteins placed by automatic annotation (unreviewed entries).

Sub-pathway: L-histidine from 5-phospho-alpha-D-ribose 1-diphosphate
Step 1 of 9: ATP phosphoribosyltransferase (EC 2.4.2.17). Genes: LOC123093639 (A0A3B6IWE3), LOC123105841 (A0A3B6JNZ4), TraesCS5A02G501900 (A0A3B6KTR7)
  1-(5-phospho-beta-D-ribosyl)-ATP + diphosphate = 5-phospho-alpha-D-ribose 1-diphosphate + ATP [RHEA:18473]
Step 3 of 9: phosphoribosyl-AMP cyclohydrolase (EC 3.5.4.19); phosphoribosyl-ATP diphosphatase (EC 3.6.1.31). Genes: LOC123069691 (A0A077RF25), LOC123061105 (A0A3B6EIM7), LOC123078177 (A0A3B6GVC5)
  1-(5-phospho-beta-D-ribosyl)-5'-AMP + H2O = 1-(5-phospho-beta-D-ribosyl)-5-[(5-phospho-beta-D-ribosylamino)methylideneamino]imidazole-4-carboxamide [RHEA:20049]
  1-(5-phospho-beta-D-ribosyl)-ATP + H2O = 1-(5-phospho-beta-D-ribosyl)-5'-AMP + diphosphate + H(+) [RHEA:22828]
Step 4 of 9: 1-(5-phosphoribosyl)-5-[(5-phosphoribosylamino)methylideneamino]imidazole-4-carboxamide isomerase (EC 5.3.1.16). Genes: TraesCS1A02G251000 (A0A3B5Y2H4), LOC123132103 (A0A3B5YZ29), LOC123181943 (A0A3B5ZXD3)
  1-(5-phospho-beta-D-ribosyl)-5-[(5-phospho-beta-D-ribosylamino)methylideneamino]imidazole-4-carboxamide = 5-[(5-phospho-1-deoxy-D-ribulos-1-ylimino)methylamino]-1-(5-phospho-beta-D-ribosyl)imidazole-4-carboxamide [RHEA:15469]
Step 5 of 9: imidazole glycerol-phosphate synthase (EC 4.3.2.10); glutaminase (EC 3.5.1.2). Genes: LOC123085324 (A0A3B6HQ17), LOC123092717 (A0A3B6IUH7), LOC123098015 (A0A3B6JM18)
  5-[(5-phospho-1-deoxy-D-ribulos-1-ylimino)methylamino]-1-(5-phospho-beta-D-ribosyl)imidazole-4-carboxamide + L-glutamine = D-erythro-1-(imidazol-4-yl)glycerol 3-phosphate + 5-amino-1-(5-phospho-beta-D-ribosyl)imidazole-4-carboxamide + L-glutamate + H(+) [RHEA:24793]
  L-glutamine + H2O = L-glutamate + NH4(+) [RHEA:15889]
Step 6 of 9: imidazoleglycerol-phosphate dehydratase (EC 4.2.1.19). Genes: LOC123190436 (A0A3B6B4D5), LOC123046726 (A0A3B6CCX5), LOC543224 (A0A3B6DJY6)
  D-erythro-1-(imidazol-4-yl)glycerol 3-phosphate = 3-(imidazol-4-yl)-2-oxopropyl phosphate + H2O [RHEA:11040]
Step 8 of 9: histidinol-phosphatase (EC 3.1.3.15). Genes: LOC123060988 (A0A3B6EFA8), LOC123069600 (A0A3B6FNW9), LOC123078087 (A0A3B6GUH5)
  L-histidinol phosphate + H2O = L-histidinol + phosphate [RHEA:14465]
Step 9 of 9: histidinol dehydrogenase (EC 1.1.1.23). Genes: LOC123053221 (W5BRW5), LOC123189134 (A0A3B6B0C3), LOC123045379 (A0A3B6C6S4)
  L-histidinol + 2 NAD(+) + H2O = L-histidine + 2 NADH + 3 H(+) [RHEA:20641]
